Peptidoglycan biosynthesis in Haematospirillum jordaniae

Class: Cell wall biogenesis. Proteins placed by automatic annotation (unreviewed entries).

Member: D-alanine--D-alanine ligase (EC 6.3.2.4). Genes: ddl (AY555_06090, A0A143DG17)
  2 D-alanine + ATP = D-alanyl-D-alanine + ADP + phosphate + H(+) [RHEA:11224]
Member: UDP-N-acetylmuramate dehydrogenase (EC 1.3.1.98). Genes: murB (AY555_06095, A0A143DDM5)
  UDP-N-acetyl-alpha-D-muramate + NADP(+) = UDP-N-acetyl-3-O-(1-carboxyvinyl)-alpha-D-glucosamine + NADPH + H(+) [RHEA:12248]
Member: glutamate racemase (EC 5.1.1.3). Genes: murI (AY555_01530, A0A143DBV2)
  L-glutamate = D-glutamate [RHEA:12813]
Member: UDP-N-acetylmuramoyl-L-alanine--D-glutamate ligase (EC 6.3.2.9). Genes: murD (AY555_06115, A0A143DFF2)
  UDP-N-acetyl-alpha-D-muramoyl-L-alanine + D-glutamate + ATP = UDP-N-acetyl-alpha-D-muramoyl-L-alanyl-D-glutamate + ADP + phosphate + H(+) [RHEA:16429]
Member: UDP-N-acetylglucosamine 1-carboxyvinyltransferase (EC 2.5.1.7). Genes: murA (AY555_06605, A0A143DGB1)
  phosphoenolpyruvate + UDP-N-acetyl-alpha-D-glucosamine = UDP-N-acetyl-3-O-(1-carboxyvinyl)-alpha-D-glucosamine + phosphate [RHEA:18681]
Member: UDP-N-acetylmuramate--L-alanine ligase (EC 6.3.2.8). Genes: murC (AY555_06100, A0A143DDQ4)
  UDP-N-acetyl-alpha-D-muramate + L-alanine + ATP = UDP-N-acetyl-alpha-D-muramoyl-L-alanine + ADP + phosphate + H(+) [RHEA:23372]
Member: UDP-N-acetylmuramoyl-L-alanyl-D-glutamate--2,6-diaminopimelate ligase (EC 6.3.2.13). Genes: murE (AY555_06130, A0A143DFU8)
  UDP-N-acetyl-alpha-D-muramoyl-L-alanyl-D-glutamate + meso-2,6-diaminopimelate + ATP = UDP-N-acetyl-alpha-D-muramoyl-L-alanyl-gamma-D-glutamyl-meso-2,6-diaminopimelate + ADP + phosphate + H(+) [RHEA:23676]
Member: peptidoglycan glycosyltransferase (EC 2.4.99.28). Genes: AY555_04375 (A0A143DDC8), mrdB (AY555_05965, A0A143DDH1), AY555_06220 (A0A143DDP0)
  [GlcNAc-(1->4)-Mur2Ac(oyl-L-Ala-gamma-D-Glu-L-Lys-D-Ala-D-Ala)](n)-di-trans,octa-cis-undecaprenyl diphosphate + beta-D-GlcNAc-(1->4)-Mur2Ac(oyl-L-Ala-gamma-D-Glu-L-Lys-D-Ala-D-Ala)-di-trans,octa-cis-undecaprenyl diphosphate = [GlcNAc-(1->4)-Mur2Ac(oyl-L-Ala-gamma-D-Glu-L-Lys-D-Ala-D-Ala)](n+1)-di-trans,octa-cis-undecaprenyl diphosphate + di-trans,octa-cis-undecaprenyl diphosphate + H(+) [RHEA:23708]
Member: UDP-N-acetylmuramoyl-tripeptide--D-alanyl-D-alanine ligase (EC 6.3.2.10). Genes: murF (AY555_06125, A0A143DE85)
  D-alanyl-D-alanine + UDP-N-acetyl-alpha-D-muramoyl-L-alanyl-gamma-D-glutamyl-meso-2,6-diaminopimelate + ATP = UDP-N-acetyl-alpha-D-muramoyl-L-alanyl-gamma-D-glutamyl-meso-2,6-diaminopimeloyl-D-alanyl-D-alanine + ADP + phosphate + H(+) [RHEA:28374]
Member: phospho-N-acetylmuramoyl-pentapeptide-transferase (EC 2.7.8.13). Genes: mraY (AY555_06120, A0A143DE24)
  UDP-N-acetyl-alpha-D-muramoyl-L-alanyl-gamma-D-glutamyl-meso-2,6-diaminopimeloyl-D-alanyl-D-alanine + di-trans,octa-cis-undecaprenyl phosphate = di-trans,octa-cis-undecaprenyl diphospho-N-acetyl-alpha-D-muramoyl-L-alanyl-D-glutamyl-meso-2,6-diaminopimeloyl-D-alanyl-D-alanine + UMP [RHEA:28386]
Member: undecaprenyldiphospho-muramoylpentapeptide beta-N-acetylglucosaminyltransferase (EC 2.4.1.227). Genes: murG (AY555_06105, A0A143DDU4)
  di-trans,octa-cis-undecaprenyl diphospho-N-acetyl-alpha-D-muramoyl-L-alanyl-D-glutamyl-meso-2,6-diaminopimeloyl-D-alanyl-D-alanine + UDP-N-acetyl-alpha-D-glucosamine = di-trans,octa-cis-undecaprenyl diphospho-[N-acetyl-alpha-D-glucosaminyl-(1->4)]-N-acetyl-alpha-D-muramoyl-L-alanyl-D-glutamyl-meso-2,6-diaminopimeloyl-D-alanyl-D-alanine + UDP + H(+) [RHEA:31227]
Other members. Genes: murJ (AY555_03125, A0A143DDJ3), AY555_08450 (A0A143DHI1)
